Organism: Micromonospora robiginosa. Proteins placed by automatic annotation (unreviewed entries).

Sub-pathway: XMP from IMP
Step 1 of 1: IMP dehydrogenase (EC 1.1.1.205). Genes: guaB (H1D33_02520, A0A7L6B745)
  IMP + NAD(+) + H2O = XMP + NADH + H(+) [RHEA:11708]

Pathway: XMP biosynthesis via de novo pathway (purine metabolism) in Micromonospora robiginosa.
